Menaquinone biosynthesis in Candidatus Phycosocius bacilliformis

Class: Quinol/quinone metabolism. Proteins placed by automatic annotation (unreviewed entries).

Sub-pathway: menaquinol from 1,4-dihydroxy-2-naphthoate
Step 2 of 2: demethylmenaquinone methyltransferase (EC 2.1.1.163); 2-methoxy-6-polyprenyl-1,4-benzoquinol methylase (EC 2.1.1.201). Genes: ubiE_3 (PbB2_01320, A0A2P2E9B0)
  a 2-demethylmenaquinol + S-adenosyl-L-methionine = a menaquinol + S-adenosyl-L-homocysteine + H(+) [RHEA:42640]
  a 2-methoxy-6-(all-trans-polyprenyl)benzene-1,4-diol + S-adenosyl-L-methionine = a 5-methoxy-2-methyl-3-(all-trans-polyprenyl)benzene-1,4-diol + S-adenosyl-L-homocysteine + H(+) [RHEA:28286]
